Organism: Vibrio agarilyticus. Proteins placed by automatic annotation (unreviewed entries).

Sub-pathway: L-threonine from L-aspartate
Step 1 of 5: aspartate kinase (EC 2.7.2.4). Genes: lysC (HGP28_17140, A0A7X8TTL5), HGP28_07885 (A0A7X8YGM1)
  L-aspartate + ATP = 4-phospho-L-aspartate + ADP [RHEA:23776]
Step 1 of 5: aspartate kinase (EC 2.7.2.4); homoserine dehydrogenase (EC 1.1.1.3). Genes: thrA (HGP28_05075, A0A7X8TQA8), HGP28_11395 (A0A7X8YHH2)
  L-aspartate + ATP = 4-phospho-L-aspartate + ADP [RHEA:23776]
  L-homoserine + NAD(+) = L-aspartate 4-semialdehyde + NADH + H(+) [RHEA:15757]
  L-homoserine + NADP(+) = L-aspartate 4-semialdehyde + NADPH + H(+) [RHEA:15761]
Step 2 of 5: aspartate-semialdehyde dehydrogenase (EC 1.2.1.11). Genes: asd (HGP28_10290, A0A7X8TR02), asd (HGP28_16675, A0A7X8TUG5)
  L-aspartate 4-semialdehyde + phosphate + NADP(+) = 4-phospho-L-aspartate + NADPH + H(+) [RHEA:24284]
Step 4 of 5: homoserine kinase (EC 2.7.1.39). Genes: thrB (HGP28_05070, A0A7X8TNZ0)
  L-homoserine + ATP = O-phospho-L-homoserine + ADP + H(+) [RHEA:13985]
Step 5 of 5: threonine synthase (EC 4.2.3.1). Genes: thrC (HGP28_05065, A0A7X8YGC5)
  O-phospho-L-homoserine + H2O = L-threonine + phosphate [RHEA:10840]

Pathway: L-threonine biosynthesis (amino-acid biosynthesis) in Vibrio agarilyticus.
